Glycine cleavage in Rubinisphaera brasiliensis DSM 5305

Genome GCF_000165715.2 (Planctomycetota); 5 of 5 orthologous groups present.

- GcvP1, Glycine cleavage system protein P (pyridoxal-binding), N-terminal domain (COG0403; EC 1.4.4.2): PLABR_RS10030 (WP_013628325.1, 447 aa)
  N(6)-[(R)-lipoyl]-L-lysyl-[glycine-cleavage complex H protein] + glycine + H(+) = N(6)-[(R)-S(8)-aminomethyldihydrolipoyl]-L-lysyl-[glycine-cleavage complex H protein] + CO2
- GcvP2, Glycine cleavage system protein P (pyridoxal-binding), C-terminal domain (COG1003; EC 1.4.4.2): PLABR_RS10025 (WP_013628324.1, 505 aa)
  N(6)-[(R)-lipoyl]-L-lysyl-[glycine-cleavage complex H protein] + glycine + H(+) = N(6)-[(R)-S(8)-aminomethyldihydrolipoyl]-L-lysyl-[glycine-cleavage complex H protein] + CO2
- GcvT, Glycine cleavage system protein T (aminomethyltransferase) (COG0404; EC 2.1.2.10): PLABR_RS14435 (WP_013629183.1, 364 aa), PLABR_RS24975 (WP_013629143.1, 340 aa)
  N(6)-[(R)-S(8)-aminomethyldihydrolipoyl]-L-lysyl-[protein] + (6S)-5,6,7,8-tetrahydrofolate = N(6)-[(R)-dihydrolipoyl]-L-lysyl-[protein] + (6R)-5,10-methylene-5,6,7,8-tetrahydrofolate + NH4(+)
- GcvH, Glycine cleavage system protein H (lipoate-binding) (COG0509): PLABR_RS00065 (WP_013626389.1, 150 aa), PLABR_RS10035 (WP_013628326.1, 128 aa)
- Lpd, Dihydrolipoyl dehydrogenase (COG1249; EC 1.8.1.4): PLABR_RS02185 (WP_013626800.1, 463 aa), PLABR_RS11500 (WP_013628611.1, 463 aa), PLABR_RS13400 (WP_013628982.1, 265 aa), PLABR_RS22750 (WP_041398605.1, 473 aa)
  N(6)-[(R)-dihydrolipoyl]-L-lysyl-[protein] + NAD(+) = N(6)-[(R)-lipoyl]-L-lysyl-[protein] + NADH + H(+)
